EMBL GEMs Deinococcus hopiensis KR 140: Glycine, serine, alanine, and threonine metabolism
Organism: Deinococcus hopiensis KR 140
4 reactions and 4 genes.
The model file names no subsystems; reactions are grouped by the subsystem or pathway that their identifiers have in BiGG, VMH, KEGG or MetaCyc, so a group may be only a fragment of its pathway.

1. Glycine C acetyltransferase  irreversible (GLYATi), EC 2.3.1.37
   L-2-Amino-3-oxobutanoate + CoA → Acetyl-CoA + Glycine  (cytosol)
   Genes: WP_084044966.1

2. HSDx, EC 1.1.1.3
   L-Homoserine + NAD+ ⇌ L-Aspartate 4-semialdehyde + H+ + NADH  (cytosol)
   Genes: WP_084049592.1

3. L-allo-Threonine Aldolase (THRA2i), EC 4.1.2.5
   L-Allo-threonine → Acetaldehyde + Glycine  (cytosol)
   Genes: WP_084048122.1 or WP_084048696.1

4. Threonine aldolase (THRAi), EC 4.1.2.5
   L-Threonine → Acetaldehyde + Glycine  (cytosol)
   Genes: WP_084048122.1 or WP_084048696.1

Genes: WP_084044966.1, WP_084049592.1, WP_084048122.1, WP_084048696.1